MapMan bin: Cellular respiration > glycolysis > methylglyoxal degradation > glutathione-independent glyoxalase (GLY-III)
Species: Sequoiadendron giganteum
Database: MapMan bin assignment (PLAZA 5.0)
Identifier: 2.1.2.3
Parent bin: Cellular respiration > glycolysis > methylglyoxal degradation

Genes assigned to this bin (1):
- SEGI_12307
